Cellular respiration > tricarboxylic acid cycle > succinate dehydrogenase complex > components > component SDH6
Malus domestica, MapMan bin assignment (PLAZA 5.0)

Identifier: 2.3.6.1.6
Parent bin: Cellular respiration > tricarboxylic acid cycle > succinate dehydrogenase complex > components

Genes assigned to this bin (2):
- MD11G1175100
- MD03G1160100
